Organism: Calamus simplicifolius
Source: MapMan bin assignment (PLAZA 5.0)

Genes assigned to this bin (7):
CALSI_Maker00005681, CALSI_Maker00005685, CALSI_Maker00011301, CALSI_Maker00011303, CALSI_Maker00021623, CALSI_Maker00036475, CALSI_Maker00044324

MapMan bin: Secondary metabolism > phenolics > flavonoid biosynthesis > aurones > aureusidin synthase
Identifier: 9.2.2.8.1
Parent bin: Secondary metabolism > phenolics > flavonoid biosynthesis > aurones
